Thiamine diphosphate biosynthesis in Arenibacter aquaticus

Class: Cofactor biosynthesis. Proteins placed by automatic annotation (unreviewed entries).

Sub-pathway: thiamine diphosphate from thiamine phosphate
Step 1 of 1: thiamine-phosphate kinase (EC 2.7.4.16). Genes: thiL (EHW67_07150, A0A430K7D2)
  thiamine phosphate + ATP = thiamine diphosphate + ADP [RHEA:15913]
